Pathway: Arginine and proline metabolism - Luteimicrobium xylanilyticum
KEGG pathway lxl00330
Organism: Luteimicrobium xylanilyticum (Prokaryotes > Bacteria > Actinomycetota > Luteimicrobium)
Genes are placed on KEGG's reference pathway by orthology. The organism may not use every step.
Class: Metabolism > Amino acid metabolism

## Proline biosynthesis, glutamate => proline (module M00015, complete in this genome)
Step 1: L-Glutamate => L-Glutamyl 5-phosphate. ATP + L-Glutamate <=> ADP + L-Glutamyl 5-phosphate (R00239, EC 2.7.2.11). Catalysed by glutamate 5-kinase: proB (KDY119_02325).
Step 2: L-Glutamyl 5-phosphate => L-Glutamate 5-semialdehyde. L-Glutamate 5-semialdehyde + Orthophosphate + NADP+ <=> L-Glutamyl 5-phosphate + NADPH + H+ (R03313, EC 1.2.1.41). Catalysed by glutamate-5-semialdehyde dehydrogenase: proA (KDY119_02323).
Step 3: L-Glutamate 5-semialdehyde <=> (S)-1-Pyrroline-5-carboxylate. L-Glutamate 5-semialdehyde <=> (S)-1-Pyrroline-5-carboxylate + H2O (R03314). Non-enzymatic.
Step 4: (S)-1-Pyrroline-5-carboxylate <=> L-Proline. L-Proline + NADP+ <=> (S)-1-Pyrroline-5-carboxylate + NADPH + H+ (R01251, EC 1.5.1.2). Catalysed by pyrroline-5-carboxylate reductase: proC (KDY119_02962).

## Proline degradation, proline => glutamate (module M00970, complete in this genome)
Step 1: L-Proline => (S)-1-Pyrroline-5-carboxylate. L-Proline + Quinone <=> (S)-1-Pyrroline-5-carboxylate + Hydroquinone (R01253, EC 1.5.5.2). Catalysed by RHH-type transcriptional regulator, proline utilization regulon repressor / proline dehydrogenase / delta 1-pyrroline-5-carboxylate dehydrogenase: putA (KDY119_02670).
Step 2: (S)-1-Pyrroline-5-carboxylate <=> L-Glutamate 5-semialdehyde. L-Glutamate 5-semialdehyde <=> (S)-1-Pyrroline-5-carboxylate + H2O (R03314). Non-enzymatic.
Step 3: L-Glutamate 5-semialdehyde => L-Glutamate. L-Glutamate 5-semialdehyde + NADP+ + H2O <=> L-Glutamate + NADPH + H+ (R13148, EC 1.2.1.88). Catalysed by RHH-type transcriptional regulator, proline utilization regulon repressor / proline dehydrogenase / delta 1-pyrroline-5-carboxylate dehydrogenase: putA.

## Proline metabolism (module M00972, partly present)
Step 1: L-Ornithine <=> L-Glutamate 5-semialdehyde. L-Ornithine + 2-Oxoglutarate <=> L-Glutamate 5-semialdehyde + L-Glutamate (R00667, EC 2.6.1.13). Catalysed by ornithine--oxo-acid transaminase: KDY119_02899.
Step 2: L-Glutamate 5-semialdehyde <=> (S)-1-Pyrroline-5-carboxylate. L-Glutamate 5-semialdehyde <=> (S)-1-Pyrroline-5-carboxylate + H2O (R03314). Non-enzymatic.
Step 3: (S)-1-Pyrroline-5-carboxylate <=> L-Proline. L-Proline + NAD+ <=> (S)-1-Pyrroline-5-carboxylate + NADH + H+ (R01248, EC 1.5.1.2). Catalysed by pyrroline-5-carboxylate reductase: proC. Alternatively: Reaction R01251 (proC), as in step 4 of module M00015.
Step 4: L-Proline => (S)-1-Pyrroline-5-carboxylate. Reaction R01253 (putA), as in step 1 of module M00970.

## Further reactions
* L-Arginine => L-Ornithine. L-Arginine + 2 H2O <=> L-Ornithine + CO2 + 2 Ammonia (R13308, EC 3.5.3.27). Catalysed by arginine dihydrolase: rocD (KDY119_02898).
* 4-Guanidinobutanamide => 4-Guanidinobutanoate. 4-Guanidinobutanamide + H2O <=> 4-Guanidinobutanoate + Ammonia (R03180, EC 3.5.1.4). Catalysed by amidase: amiE (KDY119_01057), KDY119_03100.
* Creatinine <=> Creatine. Creatinine + H2O <=> Creatine (R01884, EC 3.5.2.10). Catalysed by creatinine amidohydrolase: KDY119_03109.
* Creatinine => N-Methylhydantoin. Creatinine + H2O <=> N-Methylhydantoin + Ammonia (R02922, EC 3.5.4.21). Catalysed by cytosine/creatinine deaminase: KDY119_00204, KDY119_03114.
* L-Glutamate 5-semialdehyde => L-Glutamate. L-Glutamate 5-semialdehyde + NAD+ + H2O <=> L-Glutamate + NADH + H+ (R00245, EC 1.2.1.88). Catalysed by RHH-type transcriptional regulator, proline utilization regulon repressor / proline dehydrogenase / delta 1-pyrroline-5-carboxylate dehydrogenase: putA.
* (S)-1-Pyrroline-5-carboxylate => L-Glutamate. (S)-1-Pyrroline-5-carboxylate + NAD+ + 2 H2O <=> L-Glutamate + NADH + H+ (R00707, EC 1.2.1.88). Catalysed by RHH-type transcriptional regulator, proline utilization regulon repressor / proline dehydrogenase / delta 1-pyrroline-5-carboxylate dehydrogenase: putA.
* L-1-Pyrroline-3-hydroxy-5-carboxylate => Hydroxyproline. Hydroxyproline + NAD+ <=> L-1-Pyrroline-3-hydroxy-5-carboxylate + NADH + H+ (R03291, EC 1.5.1.2). Catalysed by pyrroline-5-carboxylate reductase: proC.
* L-1-Pyrroline-3-hydroxy-5-carboxylate => Hydroxyproline. Hydroxyproline + NADP+ <=> L-1-Pyrroline-3-hydroxy-5-carboxylate + NADPH + H+ (R03293, EC 1.5.1.2). Catalysed by pyrroline-5-carboxylate reductase: proC.
* L-4-Hydroxyglutamate semialdehyde => L-erythro-4-Hydroxyglutamate. L-erythro-4-Hydroxyglutamate + NADH + H+ <=> L-4-Hydroxyglutamate semialdehyde + NAD+ + H2O (R05051, EC 1.2.1.88). Catalysed by RHH-type transcriptional regulator, proline utilization regulon repressor / proline dehydrogenase / delta 1-pyrroline-5-carboxylate dehydrogenase: putA.
* L-1-Pyrroline-3-hydroxy-5-carboxylate => L-erythro-4-Hydroxyglutamate. L-1-Pyrroline-3-hydroxy-5-carboxylate + NAD+ + 2 H2O <=> L-erythro-4-Hydroxyglutamate + NADH + H+ (R04444, EC 1.2.1.88). Catalysed by RHH-type transcriptional regulator, proline utilization regulon repressor / proline dehydrogenase / delta 1-pyrroline-5-carboxylate dehydrogenase: putA.
* L-1-Pyrroline-3-hydroxy-5-carboxylate => L-erythro-4-Hydroxyglutamate. L-1-Pyrroline-3-hydroxy-5-carboxylate + NADP+ + 2 H2O <=> L-erythro-4-Hydroxyglutamate + NADPH + H+ (R04445, EC 1.2.1.88). Catalysed by RHH-type transcriptional regulator, proline utilization regulon repressor / proline dehydrogenase / delta 1-pyrroline-5-carboxylate dehydrogenase: putA.
* Peptide => L-Proline. Peptide + H2O <=> L-Proline + Peptide (R00135, EC 3.4.11.5). Catalysed by proline iminopeptidase: KDY119_00271.

## Modules complete in this genome
* Proline biosynthesis, glutamate => proline (M00015)
* Proline degradation, proline => glutamate (M00970)
